Organism: Ictidomys tridecemlineatus
Source: Rat Genome Database Pathway Ontology annotations
Evidence codes: ISO sequence orthology

Genes annotated directly (1):
- Jak2 (Janus kinase 2): ISO from PID; ISO PMID:15948243

Genes annotated directly: ISO from PID (138):
Prkcd, Pdgfb, Pdgfc, Arpc4, Csk, Ptprj, Nherf1, Myocd, Iqgap1, Ppp2r1a, Arpc2, Abl1, Rap1b, Pik3cb, Pin1, Pag1, Rab4a, Stat1, Nck1, Dock4, Braf, Pla2g4a, LOC101964684, Sos1, Cbl,
Ywhae, Rap1a, Hras, Dnm2, Nckap1, Map2k1, LOC101954516, Map2k2, Myc, Jun, Grb10, Arhgdia, S1pr1, Sipa1, Ppp2ca, Eif2ak2, Actr3, Pdgfa, Arpc3, Dok1, Crkl, Pdgfd, Gab1, Ptpn1, Wasf2,
Ifng, Bcar1, Ywhab, Mapk3, Afdn, Jund, Grb2, Actr2, Ywhah, Cttn, Prkca, Fgr, Mapk1, Ppp2r2b, Pten, Rhoa, Rps6ka3, Pik3r5, Shb, Usp6nl, Brk1, Rasa1, Stat5a, Pik3r6, Cyfip2,
Abi1, Wasl, Csnk2a1, Vav2, Acta2, Ywhag, Rab5a, Mapk8, Shf, Baiap2, Pik3r3, Hck, Plcg1, Raf1, Mapk10, Arap1, Arhgap35, Prkce, Rac1, Ywhaz, Sphk1, Rapgef1, Mapk9, Lck, Map2k7,
Sfn, Blk, Pdgfrb, Pik3cg, Lrp1, Nherf2, Eps8, Src, Map2k4, Elk1, Ksr1, Ptpn11, Pik3r1, Fyn, Nck2, Pik3cd, Arpc5, Yes1, Nras, Tagln, Shc1, Stat3, Pik3ca, Srf, Fos,
Sla, Actn4, Pdgfra, Cav3, Jak1, Pak1, Arpc1b, Cav1, Ywhaq, Itgav, Itgb3, Lyn, Crk

Pathway: platelet-derived growth factor signaling pathway
The PDGF signaling pathway plays an important role in the regulation of cell growth and survival.
Identifier: PW:0000297
Parent terms: is a growth factor signaling pathway; is a signaling pathway pertinent to development
